MapMan bin: Nutrient uptake > sulfur assimilation > sulfate assimilation > (phospho)adenosine phosphosulfate reductase (APR)
Species: Oryza alta
Database: MapMan bin assignment (PLAZA 5.0)
Identifier: 25.2.1.3
Parent bin: Nutrient uptake > sulfur assimilation > sulfate assimilation

Genes assigned to this bin (2):
- GWHGAZTO044101
- GWHGAZTO091613
